L-cysteine biosynthesis in Kushneria marisflavi

Class: Amino-acid biosynthesis. Proteins placed by automatic annotation (unreviewed entries).

Sub-pathway: L-cysteine from L-serine
Step 1 of 2: serine O-acetyltransferase (EC 2.3.1.30). Genes: B9H00_01695 (A0A240UKC1)
  L-serine + acetyl-CoA = O-acetyl-L-serine + CoA [RHEA:24560]
Step 2 of 2: cysteine synthase (EC 2.5.1.47). Genes: B9H00_00805 (A0A240UJX5), B9H00_14635 (A0A240URK1)
  O-acetyl-L-serine + hydrogen sulfide = L-cysteine + acetate [RHEA:14829]
